MapMan bin: RNA biosynthesis > DNA-dependent RNA polymerase (Pol) complexes
Species: Zea mays
Database: MapMan bin assignment (PLAZA 5.0)
Identifier: 15.1
Parent bin: RNA biosynthesis
Child terms with annotated genes: RNA biosynthesis > DNA-dependent RNA polymerase (Pol) complexes > Pol I catalytic components (2); RNA biosynthesis > DNA-dependent RNA polymerase (Pol) complexes > Pol II catalytic components (3); RNA biosynthesis > DNA-dependent RNA polymerase (Pol) complexes > Pol III catalytic components (2); RNA biosynthesis > DNA-dependent RNA polymerase (Pol) complexes > Pol IV catalytic components (2); RNA biosynthesis > DNA-dependent RNA polymerase (Pol) complexes > Pol V catalytic components (3); RNA biosynthesis > DNA-dependent RNA polymerase (Pol) complexes > Pol I-V shared regulatory components (28)

RNA biosynthesis > DNA-dependent RNA polymerase (Pol) complexes > Pol I catalytic components (2):
- LOC100279825 (DNA-directed RNA polymerase I subunit 1)
- LOC103643410 (DNA-directed RNA polymerase I subunit 2)

RNA biosynthesis > DNA-dependent RNA polymerase (Pol) complexes > Pol II catalytic components (3):
- LOC103626041 (DNA-directed RNA polymerase II subunit RPB2)
- LOC541967 (DNA-directed RNA polymerase II subunit 1)
- LOC100277195 (uncharacterized LOC100277195)

RNA biosynthesis > DNA-dependent RNA polymerase (Pol) complexes > Pol III catalytic components (2):
- LOC103629391 (DNA-directed RNA polymerase III subunit 2)
- LOC103646285 (DNA-directed RNA polymerase III subunit 1)

RNA biosynthesis > DNA-dependent RNA polymerase (Pol) complexes > Pol IV catalytic components (2):
LOC100037782, Zm00001eb431870

RNA biosynthesis > DNA-dependent RNA polymerase (Pol) complexes > Pol V catalytic components (3):
LOC100037782, LOC103654914, Zm00001eb431870

RNA biosynthesis > DNA-dependent RNA polymerase (Pol) complexes > Pol I-V shared regulatory components (28):
LOC100282532, LOC100274213, Zm00001eb247250, Zm00001eb049200, LOC100282883, Zm00001eb247270, Zm00001eb270680, Zm00001eb138580, LOC103627413, LOC100273995, LOC100276725, LOC103646824, LOC100286035, LOC100283223, LOC100284005, LOC103627418, Zm00001eb230190, LOC100282338, Zm00001eb086380, LOC100191330, Zm00001eb408310, Zm00001eb137030, LOC100273250, LOC100285329, LOC100193880,
Zm00001eb247280, LOC109939581, LOC100281008
